EMBL GEMs Skermania piniformis NBRC 15059: Aromatic Compounds Degradation, Toluene Pathway
Organism: Skermania piniformis NBRC 15059
10 reactions and 7 genes.
The model file names no subsystems; reactions are grouped by the subsystem or pathway that their identifiers have in BiGG, VMH, KEGG or MetaCyc, so a group may be only a fragment of its pathway.

1. Toluene monooxygenase  pWW0 (PXMO), EC 1.14.13.-
   H+ + NADH + O2 + P-methyltoluene → H2O + NAD+ + 4-methylbenzyl alcohol  (cytosol)
   Genes: WP_066469435.1 and WP_083530025.1

2. Benzyl alcohol dehydrogenase (4MBZALDH), EC 1.1.1.90
   NAD+ + 4-methylbenzyl alcohol → H+ + NADH + P-methylbenzaldehyde  (cytosol)
   Genes: WP_066470477.1

3. Benzaldehyde dehydrogenase (4MBZDH), EC 1.2.1.28, 1.2.1.3, 1.2.1.7
   H2O + NAD+ + P-methylbenzaldehyde → 2 H+ + NADH + P-toluate  (cytosol)

4. Benzoate 1 2 dioxygenase (PTOLDOX), EC 1.14.12.-
   H+ + NADH + O2 + P-toluate → NAD+ + Cis-1,2-Dihydroxy-4-methylcyclohexa-3,5-diene-1-carboxylate  (cytosol)

5. 1 2 dihydrodihydroxybenzoate dehydrogenase (DH4MCHCDH), EC 1.3.1.67
   NAD+ + Cis-1,2-Dihydroxy-4-methylcyclohexa-3,5-diene-1-carboxylate → CO2 + NADH + 4-Methylcatechol  (cytosol)
   Genes: WP_066466941.1

6. Catechol 2 3 dioxygenase (4MCAT23DOX), EC 1.13.11.2
   O2 + 4-Methylcatechol → H+ + 2-Hydroxy-5-methyl-cis,cis-muconic semialdehyde  (cytosol)

7. 2 hydroxymuconic semi aldehyde  p xylene (HMSH2), EC 3.7.1.9
   H2O + 2-Hydroxy-5-methyl-cis,cis-muconic semialdehyde → Formate + H+ + 2-Hydroxy-cis-hex-2,4-dienoate  (cytosol)
   Genes: WP_066469879.1

8. 2 oxopent 4 enoate hydratase p xylene (OP4ENH2), EC 4.2.1.132
   H2O + 2-Hydroxy-cis-hex-2,4-dienoate → 4-Hydroxy-2-oxohexanoic acid  (cytosol)
   Genes: WP_066474745.1

9. 4-hydroxy-2-oxopentanoate aldolase(p-xylene) (HOPNTAL2), EC 4.1.3.43
   4-Hydroxy-2-oxohexanoic acid → Propanal + Pyruvate  (cytosol)
   Genes: WP_066474732.1

10. Toluene monooxygenase  pWW0 (XMO), EC 1.14.13, 1.14.13.
   H+ + NADH + O2 + Toluene → H2O + NAD+ + Benzyl alcohol  (cytosol)
   Genes: WP_066469435.1 and WP_083530025.1